Base excision repair - Elizabethkingia ursingii
KEGG pathway ego03410
Organism: Elizabethkingia ursingii (Prokaryotes > Bacteria > Bacteroidota > Elizabethkingia)
Derived from the reference map by orthology, which does not show that the pathway is active here.
Class: Genetic Information Processing > Replication and repair

Genes:
  BBD34_08780: endonuclease III [K10773; EC 3.2.2.-, 4.2.99.18]
  BBD34_05305: uracil-DNA glycosylase [K03648; EC 3.2.2.27]
  BBD34_15765: A/G-specific adenine glycosylase [K03575; EC 3.2.2.31]
  BBD34_03020: 3-methyladenine DNA glycosylase [K01247; EC 3.2.2.21]
  BBD34_01025: DNA-3-methyladenine glycosylase [K01246; EC 3.2.2.20]
  BBD34_12720: exodeoxyribonuclease III [K01142; EC 3.1.11.2]
  BBD34_16350: DNA polymerase I [K02335; EC 2.7.7.7]
  BBD34_07465: single-stranded-DNA-specific exonuclease RecJ [K07462; EC 3.1.-.-]
  BBD34_15125: DNA ligase (NAD(+)) LigA [K01972; EC 6.5.1.2]
